# Arginine and proline metabolism - Mycobacterium noviomagense
KEGG pathway mnv00330
Organism: Mycobacterium noviomagense (Prokaryotes > Bacteria > Actinomycetota > Mycobacterium)
Derived from the reference map by orthology, which does not show that the pathway is active here.
Only part of this genome's gene assignments is listed here.
Class: Metabolism > Amino acid metabolism

## Proline biosynthesis, glutamate => proline (module M00015, complete in this genome)
1. L-Glutamate => L-Glutamyl 5-phosphate. ATP + L-Glutamate <=> ADP + L-Glutamyl 5-phosphate (R00239, EC 2.7.2.11). Catalysed by glutamate 5-kinase: proB (MNVI_01530).
2. L-Glutamyl 5-phosphate => L-Glutamate 5-semialdehyde. L-Glutamate 5-semialdehyde + Orthophosphate + NADP+ <=> L-Glutamyl 5-phosphate + NADPH + H+ (R03313, EC 1.2.1.41). Catalysed by glutamate-5-semialdehyde dehydrogenase: proA (MNVI_01350).
3. L-Glutamate 5-semialdehyde <=> (S)-1-Pyrroline-5-carboxylate. L-Glutamate 5-semialdehyde <=> (S)-1-Pyrroline-5-carboxylate + H2O (R03314). Non-enzymatic.
4. (S)-1-Pyrroline-5-carboxylate <=> L-Proline. L-Proline + NADP+ <=> (S)-1-Pyrroline-5-carboxylate + NADPH + H+ (R01251, EC 1.5.1.2). Catalysed by pyrroline-5-carboxylate reductase: proC (MNVI_23110).

## GABA biosynthesis, eukaryotes, putrescine => GABA (module M00135, partly present)
1. Putrescine => N-Acetylputrescine. Reaction R01156.
2. N-Acetylputrescine => N4-Acetylaminobutanal. N-Acetylputrescine + H2O + Oxygen <=> N4-Acetylaminobutanal + Ammonia + Hydrogen peroxide (R04025, EC 1.4.3.4). Catalysed by monoamine oxidase: aofH (MNVI_29050).
3. N4-Acetylaminobutanal => 4-Acetamidobutanoate. N4-Acetylaminobutanal + NAD+ + H2O <=> 4-Acetamidobutanoate + NADH + H+ (R05050, EC 1.2.1.3). Catalysed by aldehyde dehydrogenase (NAD+): MNVI_02420, MNVI_09420, aldA (MNVI_11260), MNVI_17930, MNVI_18500, MNVI_19690, MNVI_29360.
4. 4-Acetamidobutanoate => 4-Aminobutanoate. Reaction R01987.

## Further reactions
(S)-1-Pyrroline-5-carboxylate <=> L-Proline. L-Proline + NAD+ <=> (S)-1-Pyrroline-5-carboxylate + NADH + H+ (R01248, EC 1.5.1.2). Catalysed by pyrroline-5-carboxylate reductase: proC.
L-Glutamate 5-semialdehyde => L-Glutamate. L-Glutamate 5-semialdehyde + NADP+ + H2O <=> L-Glutamate + NADPH + H+ (R13148, EC 1.2.1.88). Catalysed by 1-pyrroline-5-carboxylate dehydrogenase: rocA (MNVI_05100).
4-Guanidinobutanamide => 4-Guanidinobutanoate. 4-Guanidinobutanamide + H2O <=> 4-Guanidinobutanoate + Ammonia (R03180, EC 3.5.1.4). Catalysed by amidase: amiB2 (MNVI_04450).
4-Aminobutyraldehyde => 4-Aminobutanoate. 4-Aminobutyraldehyde + NADP+ + H2O <=> 4-Aminobutanoate + NADPH + H+ (R01986, EC 1.2.1.3). Catalysed by aldehyde dehydrogenase (NAD+): MNVI_02420, MNVI_09420, aldA, MNVI_17930, MNVI_18500, MNVI_19690, MNVI_29360.
4-Aminobutyraldehyde => 4-Aminobutanoate. 4-Aminobutyraldehyde + NAD+ + H2O <=> 4-Aminobutanoate + NADH + H+ (R02549, EC 1.2.1.3). Catalysed by aldehyde dehydrogenase (NAD+): MNVI_02420, MNVI_09420, aldA, MNVI_17930, MNVI_18500, MNVI_19690, MNVI_29360.
L-Glutamate 5-semialdehyde => L-Glutamate. L-Glutamate 5-semialdehyde + NAD+ + H2O <=> L-Glutamate + NADH + H+ (R00245, EC 1.2.1.88). Catalysed by 1-pyrroline-5-carboxylate dehydrogenase: rocA.
(S)-1-Pyrroline-5-carboxylate => L-Glutamate. (S)-1-Pyrroline-5-carboxylate + NAD+ + 2 H2O <=> L-Glutamate + NADH + H+ (R00707, EC 1.2.1.88). Catalysed by 1-pyrroline-5-carboxylate dehydrogenase: rocA.
L-1-Pyrroline-3-hydroxy-5-carboxylate => Hydroxyproline. Hydroxyproline + NAD+ <=> L-1-Pyrroline-3-hydroxy-5-carboxylate + NADH + H+ (R03291, EC 1.5.1.2). Catalysed by pyrroline-5-carboxylate reductase: proC.
L-1-Pyrroline-3-hydroxy-5-carboxylate => Hydroxyproline. Hydroxyproline + NADP+ <=> L-1-Pyrroline-3-hydroxy-5-carboxylate + NADPH + H+ (R03293, EC 1.5.1.2). Catalysed by pyrroline-5-carboxylate reductase: proC.
L-4-Hydroxyglutamate semialdehyde => L-erythro-4-Hydroxyglutamate. L-erythro-4-Hydroxyglutamate + NADH + H+ <=> L-4-Hydroxyglutamate semialdehyde + NAD+ + H2O (R05051, EC 1.2.1.88). Catalysed by 1-pyrroline-5-carboxylate dehydrogenase: rocA.
L-1-Pyrroline-3-hydroxy-5-carboxylate => L-erythro-4-Hydroxyglutamate. L-1-Pyrroline-3-hydroxy-5-carboxylate + NAD+ + 2 H2O <=> L-erythro-4-Hydroxyglutamate + NADH + H+ (R04444, EC 1.2.1.88). Catalysed by 1-pyrroline-5-carboxylate dehydrogenase: rocA.
L-1-Pyrroline-3-hydroxy-5-carboxylate => L-erythro-4-Hydroxyglutamate. L-1-Pyrroline-3-hydroxy-5-carboxylate + NADP+ + 2 H2O <=> L-erythro-4-Hydroxyglutamate + NADPH + H+ (R04445, EC 1.2.1.88). Catalysed by 1-pyrroline-5-carboxylate dehydrogenase: rocA.
D-Proline => 1-Pyrroline-2-carboxylate. D-Proline + Oxygen <=> 1-Pyrroline-2-carboxylate + Hydrogen peroxide (R02894, EC 1.4.3.3). Catalysed by D-amino-acid oxidase: aao (MNVI_19670).
Peptide => L-Proline. Peptide + H2O <=> L-Proline + Peptide (R00135, EC 3.4.11.5). Catalysed by proline iminopeptidase: MNVI_04310.

## Modules complete in this genome
Proline biosynthesis, glutamate => proline (M00015)
